Galactose metabolism in Mediterraneibacter butyricigenes

Class: Carbohydrate metabolism. Proteins placed by automatic annotation (unreviewed entries).

Member: UDP-glucose--hexose-1-phosphate uridylyltransferase (EC 2.7.7.12). Genes: galT (KGMB01110_12600, A0A391NZ20)
  alpha-D-galactose 1-phosphate + UDP-alpha-D-glucose = alpha-D-glucose 1-phosphate + UDP-alpha-D-galactose [RHEA:13989]
Member: UDP-glucose 4-epimerase (EC 5.1.3.2). Genes: galE (KGMB01110_02050, A0A391P7V5)
  UDP-alpha-D-glucose = UDP-alpha-D-galactose [RHEA:22168]
